superpathway of thiamin diphosphate biosynthesis I

Organism: Yersinia pestis CO92
Source: YPES214092Cyc 21.5 (computationally predicted pathway/genome database)

Identifier: THISYN-PWY
Synonyms: superpathway of thiamin diphosphate biosynthesis (E .coli); superpathway of vitamin B1 biosynthesis (E .coli)
Pathway class: Thiamine Biosynthesis
Sub-pathways: thiazole biosynthesis I (E. coli); thiamin diphosphate biosynthesis I (E. coli); 4-amino-2-methyl-5-diphosphomethylpyrimidine biosynthesis
Linked pathways: thiamin -> salvage; 5-amino-1-(5-phospho-β-D-ribosyl)imidazole -> 5-Aminoimidazole Ribonucleotide Biosynthesis; L-tyrosine -> tyrosine biosynthesis I
Evidence: computational

Reaction steps:
[thiazole biosynthesis I (E. coli)]
1. an [L-cysteine desulfurase] + L-cysteine => an S-sulfanyl-[L-cysteine desulfurase] + L-alanine (EC 2.8.1.7; RXN0-308)
   enzyme: cysteine desulfurase, encoded by iscS (YPO2896), YPO2401, YPO2403, sufC (YPO2402)
2. an S-sulfanyl-[L-cysteine desulfurase] + a [ThiI sulfur-carrier protein]-L-cysteine => an [L-cysteine desulfurase] + a [ThiI sulfur-carrier protein]-S-sulfanyl-L-cysteine (RXN-14382)
   enzyme: cysteine desulfurase, encoded by YPO2401, iscS (YPO2896), YPO2403, sufC (YPO2402)
3. a ThiS sulfur-carrier protein + ATP => a carboxy-adenylated-[ThiS sulfur-carrier protein] + diphosphate (EC 2.7.7.73; RXN-9789)
   no enzyme is linked to this step in the database
4. a [ThiI sulfur-carrier protein]-S-sulfanyl-L-cysteine + a carboxy-adenylated-[ThiS sulfur-carrier protein] => a thiocarboxy-[ThiS-Protein] + a [ThiI sulfur-carrier protein]-L-cysteine + AMP (EC 2.8.1; RXN-9788)
   no enzyme is linked to this step in the database
   follows step 2
5. S-adenosyl-L-methionine + L-tyrosine + a reduced electron acceptor => 2-iminoacetate + 4-methylphenol + 5'-deoxyadenosine + L-methionine + an oxidized electron acceptor + 2 H+ (EC 4.1.99.19; RXN-11319)
   no enzyme is linked to this step in the database
6. H+ + pyruvate + D-glyceraldehyde 3-phosphate => 1-deoxy-D-xylulose 5-phosphate + CO2 (EC 2.2.1.7; DXS-RXN)
   enzyme: 1-deoxy-D-xylulose-5-phosphate synthase, encoded by dxs (YPO3177)
7. 1-deoxy-D-xylulose 5-phosphate + 2-iminoacetate + a thiocarboxy-[ThiS-Protein] => 2-[(2R,5Z)-(2-carboxy-4-methylthiazol-5(2H)-ylidene]ethyl phosphate + 2 H2O + a ThiS sulfur-carrier protein (EC 2.8.1.10; THIAZOLSYN2-RXN)
   enzyme: thiazole synthase, encoded by thiG (YPO3742)
   follows step 4, 5
[4-amino-2-methyl-5-diphosphomethylpyrimidine biosynthesis]
8. S-adenosyl-L-methionine + 5-amino-1-(5-phospho-β-D-ribosyl)imidazole => 4-amino-2-methyl-5-phosphomethylpyrimidine + 5'-deoxyadenosine + L-methionine + formate + carbon monoxide + 3 H+ (EC 4.1.99.17; PYRIMSYN1-RXN)
   no enzyme is linked to this step in the database
9. 4-amino-2-methyl-5-phosphomethylpyrimidine + ATP => 4-amino-2-methyl-5-diphosphomethylpyrimidine + ADP (EC 2.7.4.7; PYRIMSYN3-RXN)
   enzyme: phosphomethylpyrimidine kinase, encoded by thiD (YPO2859)
[thiamin diphosphate biosynthesis I (E. coli)]
10. 2-[(2R,5Z)-(2-carboxy-4-methylthiazol-5(2H)-ylidene]ethyl phosphate + 4-amino-2-methyl-5-diphosphomethylpyrimidine + 2 H+ => thiamin phosphate + CO2 + diphosphate (EC 2.5.1.3; RXN-12611)
   enzyme: thiamine-phosphate pyrophosphorylase, encoded by thiE (YPO3740)
11. thiamin phosphate + ATP => thiamin diphosphate + ADP (EC 2.7.4.16; THI-P-KIN-RXN)
   enzyme: thiamine monophosphate kinase, encoded by thiL (YPO3180)

Genes (9): YPO_RS15450, sufD, sufB, sufC, dxs, YPO_RS19740, thiD, thiE, thiL
